Organism: Caballeronia humi. Proteins placed by automatic annotation (unreviewed entries).

Sub-pathway: prephenate from chorismate
Step 1 of 1: chorismate mutase (EC 5.4.99.5). Genes: AWB65_00057 (A0A158EQ14)
  chorismate = prephenate [RHEA:13897]
Step 1 of 1: chorismate mutase (EC 5.4.99.5); prephenate dehydratase (EC 4.2.1.51). Genes: AWB65_02804 (A0A158H1V7)
  chorismate = prephenate [RHEA:13897]
  prephenate + H(+) = 3-phenylpyruvate + CO2 + H2O [RHEA:21648]

Pathway: prephenate biosynthesis (metabolic intermediate biosynthesis) in Caballeronia humi.
